A KEGG organism pathway
Organism: Frischella perrara (Prokaryotes > Bacteria > other Gammaproteobacteria > Frischella)
Derived from the reference map by orthology, which does not show that the pathway is active here.

Genes
  FPB0191_00041: exonuclease RecJ [K07462; EC 3.1.-.-]
  FPB0191_01549: single-strand binding protein [K03111]
  FPB0191_02057: DNA replication and repair protein RecF [K03629]
  FPB0191_00944: DNA replication and repair protein RecO [K03584]
  FPB0191_00960: DNA replication and repair protein RecR [K06187]
  FPB0191_00248: protein RecA [K03553]
  FPB0191_00001: DNA polymerase I [K02335; EC 2.7.7.7]
  FPB0191_01315: Holliday junction DNA helicase subunit RuvA [K03550]
  FPB0191_01314: Holliday junction DNA helicase subunit RuvB [K03551; EC 5.6.2.4]
  FPB0191_01316: Holliday junction endonuclease RuvC [K01159; EC 3.1.21.10]
  FPB0191_00439: ATP-dependent DNA helicase RecG [K03655; EC 5.6.2.4]
  FPB0191_00704: DNA helicase/exodeoxyribonuclease V, beta subunit [K03582; EC 3.1.11.5]
  FPB0191_00242: DNA helicase/exodeoxyribonuclease V, gamma subunit [K03583; EC 3.1.11.5]
  FPB0191_01399: DNA helicase/exodeoxyribonuclease V, alpha subunit [K03581; EC 3.1.11.5]
  FPB0191_02323: DNA-directed DNA polymerase III (polc) [K02337; EC 2.7.7.7]
  FPB0191_02056: DNA polymerase III, beta subunit [K02338; EC 2.7.7.7]
  FPB0191_00957: DNA polymerase III, gamma subunit [K02343; EC 2.7.7.7]
  FPB0191_00452: DNA polymerase III, delta subunit [K02340; EC 2.7.7.7]
  FPB0191_01528: DNA polymerase III, gamma/tau subunits [K02341; EC 2.7.7.7]
  FPB0191_00802: DNA polymerase III, epsilon subunit, Proteobacterial [K02342; EC 2.7.7.7]
  FPB0191_01178: DNA polymerase III, chi subunit [K02339; EC 2.7.7.7]
  FPB0191_00788: DNA polymerase III, psi subunit [K02344; EC 2.7.7.7]
  FPB0191_02248: replication restart DNA helicase PriA [K04066; EC 5.6.2.4]
  FPB0191_00364: restart primosome assembly protein PriB [K02686]
  FPB0191_01253: restart primosome assembly protein PriC [K04067]

Name of this pathway: Homologous recombination - Frischella perrara
KEGG pathway fpp03440
Class: Genetic Information Processing > Replication and repair
